Organism: Calocera cornea HHB12733. Proteins placed by automatic annotation (unreviewed entries).

Sub-pathway: 2-oxobutanoate from L-threonine
Step 1 of 1: threonine ammonia-lyase (EC 4.3.1.19). Genes: CALCODRAFT_433779 (A0A165G879)
  L-threonine = 2-oxobutanoate + NH4(+) [RHEA:22108]

Sub-pathway: L-isoleucine from 2-oxobutanoate
Step 1 of 4: acetolactate synthase (EC 2.2.1.6). Genes: CALCODRAFT_491102 (A0A165J9W0)
  2 pyruvate + H(+) = (2S)-2-acetolactate + CO2 [RHEA:25249]
Step 2 of 4: ketol-acid reductoisomerase (NADP(+)) (EC 1.1.1.86); ketol-acid reductoisomerase [NAD(P)(+)] (EC 1.1.1.383). Genes: CALCODRAFT_470466 (A0A165FN16)
  (2R)-2,3-dihydroxy-3-methylbutanoate + NADP(+) = (2S)-2-acetolactate + NADPH + H(+) [RHEA:22068]
  (2R,3R)-2,3-dihydroxy-3-methylpentanoate + NADP(+) = (S)-2-ethyl-2-hydroxy-3-oxobutanoate + NADPH + H(+) [RHEA:13493]
Step 3 of 4: dihydroxy-acid dehydratase (EC 4.2.1.9). Genes: CALCODRAFT_453199 (A0A165FVD4)
  (2R)-2,3-dihydroxy-3-methylbutanoate = 3-methyl-2-oxobutanoate + H2O [RHEA:24809]
  (2R,3R)-2,3-dihydroxy-3-methylpentanoate = (S)-3-methyl-2-oxopentanoate + H2O [RHEA:27694]

Not placed at a step:
Other members. Genes: CALCODRAFT_481413 (A0A165HNJ7)

Pathway: L-isoleucine biosynthesis (amino-acid biosynthesis) in Calocera cornea HHB12733.
